Pathway: Regulation of lipolysis in adipocytes - Sturnira hondurensis
KEGG pathway shon04923
Organism: Sturnira hondurensis (Eukaryotes > Animals > Mammals > Chiroptera)
Derived from the reference map by orthology, which does not show that the pathway is active here.
Class: Organismal Systems > Endocrine system

Lipolysis in adipocytes, the hydrolysis of triacylglycerol (TAG) to release fatty acids (FAs) and glycerol for use by other organs as energy substrates, is a unique function of white adipose tissue. Lipolysis is under tight hormonal control. During fasting, catecholamines, by binding to Gs-coupled-adrenergic receptors (-AR), activate adenylate cyclase (AC) to increase cAMP and activate protein kinase A (PKA). PKA phosphorylates target protein such as hormone-sensitive lipase (HSL) and perilipin 1 (PLIN). PLIN phosphorylation is a key event in the sequential activation of TAG hydrolysis involving adipose triglyceride lipase (ATGL), HSL, and monoglyceride lipase (MGL). During the fed state, insulin, through activation of phosphodiesterase-3B (PDE-3B), inhibits catecholamine-induced lipolysis via the degradation of cAMP.

[Interactions and regulation (reference wiring, genes placed by orthology)]
* Corticosterone indirectly induces expression of PNPLA2.
* PNPLA2 binds ABHD5.
* TSHB/CGA activates TSHR.
* TSHR activates 118996538 [GNAS]/118996540 [GNAS].
* 118996538 [GNAS]/118996540 [GNAS] activates ADCY1 group (ADCY1, ADCY2, ADCY3, ADCY4, ADCY5, ADCY6, ADCY7, ADCY8, ADCY9).
* ADCY1 group activates 3',5'-Cyclic AMP.
* 3',5'-Cyclic AMP activates PRKACA/PRKACB.
* PRKACA/PRKACB activates PLIN1 and LIPE by phosphorylation.
* L-Adrenaline activates ADRB1/ADRB2/ADRB3.
* ADRB1/ADRB2/ADRB3 activates 118996538 [GNAS]/118996540 [GNAS].
* L-Noradrenaline activates ADRB1/ADRB2/ADRB3.
* CIDEC binds PLIN1.
* NPPA activates NPR1.
* NPR1 activates 3',5'-Cyclic GMP.
* 3',5'-Cyclic GMP activates PRKG1/PRKG2.
* PRKG1/PRKG2 activates PLIN1 and LIPE by phosphorylation.
* INS activates INSR.
* INSR activates IRS1/IRS2/IRS4.
* INSR indirectly activates 118991645 [PLA2G16]/118991681 [PLA2G16].
* INSR indirectly represses expression of PNPLA2.
* 118991645 [PLA2G16]/118991681 [PLA2G16] activates Arachidonate.
* IRS1/IRS2/IRS4 activates PIK3CD group (PIK3CD, PIK3CB, PIK3R2, PIK3R3, PIK3R1, 118995662 [PIK3CA_B_D]).
* PIK3CD group indirectly activates AKT2/AKT1/AKT3.
* AKT2/AKT1/AKT3 activates PDE3B.
* Adenosine activates ADORA1.
* ADORA1 activates GNAI2/GNAI3/GNAI1.
* GNAI2/GNAI3/GNAI1 inhibits ADCY1 group.
* Prostaglandin E2 activates PTGER3.
* PTGER3 activates GNAI2/GNAI3/GNAI1.
* NPY1R activates GNAI2/GNAI3/GNAI1.

[Genes]
* PTGS1 (118995997): prostaglandin G/H synthase 1 [K00509; EC 1.14.99.1]
* PIK3CD (118986375): phosphatidylinositol 4,5-bisphosphate 3-kinase catalytic subunit delta isoform isoform X1 [K00922; EC 2.7.1.153]
* 118995662: phosphatidylinositol-4,5-bisphosphate 3-kinase catalytic subunit alpha/beta/delta [K00922; EC 2.7.1.153]
* PIK3CB (118997522): phosphatidylinositol 4,5-bisphosphate 3-kinase catalytic subunit beta isoform isoform X1 [K00922; EC 2.7.1.153]
* 118975866: acylglycerol lipase [K01054; EC 3.1.1.23]
* PIK3R2 (118975178): phosphatidylinositol 3-kinase regulatory subunit beta [K02649]
* PIK3R3 (118982454): phosphatidylinositol 3-kinase regulatory subunit gamma isoform X1 [K02649]
* PIK3R1 (118998595): phosphatidylinositol 3-kinase regulatory subunit alpha isoform X1 [K02649]
* ADRB1 (118999398): adrenergic receptor beta-1 [K04141]
* ADRB2 (118986177): adrenergic receptor beta-2 [K04142]
* ADRB3 (118993167): adrenergic receptor beta-3 [K04143]
* NPY1R (118995364): neuropeptide Y receptor type 1 [K04204]
* TSHR (118976802): thyrotropin receptor [K04249]
* PTGER3 (118984469): prostaglandin E2 receptor EP3 subtype isoform X1 [K04260]
* ADORA1 (119003903): adenosine receptor A1 [K04265]
* PRKACA (118984085): cAMP-dependent protein kinase catalytic subunit alpha [K04345; EC 2.7.11.11]
* PRKACB (118997372): cAMP-dependent protein kinase catalytic subunit beta isoform X1 [K04345; EC 2.7.11.11]
* AKT2 (118988089): RAC-beta serine/threonine-protein kinase [K04456; EC 2.7.11.1]
* AKT1 (118988441): RAC-alpha serine/threonine-protein kinase [K04456; EC 2.7.11.1]
* AKT3 (119003271): RAC-gamma serine/threonine-protein kinase [K04456; EC 2.7.11.1]
* INS (118988340): insulin [K04526]
* INSR (118987715): insulin receptor isoform X1 [K04527; EC 2.7.10.1]
* GNAI2 (118989455): guanine nucleotide-binding protein G(i) subunit alpha-2 [K04630]
* GNAI3 (118990034): guanine nucleotide-binding protein G(i) subunit alpha [K04630]
* GNAI1 (119000994): guanine nucleotide-binding protein G(i) subunit alpha-1 [K04630]
* 118996538: guanine nucleotide-binding protein G(s) subunit alpha-like isoform X1 [K04632]
* 118996540: neuroendocrine secretory protein 55-like [K04632]
* TSHB (118981967): thyrotropin subunit beta [K05251]
* IRS2 (118981568): insulin receptor substrate 2 [K07187]
* LIPE (119000496): hormone-sensitive lipase [K07188; EC 3.1.1.79]
* PRKG1 (119001529): cGMP-dependent protein kinase 1 isoform X1 [K07376; EC 2.7.11.12]
* ADCY1 (118983483): adenylate cyclase type 1 isoform X1 [K08041; EC 4.6.1.1]
* ADCY2 (118998674): adenylate cyclase type 2 isoform X1 [K08042; EC 4.6.1.1]
* ADCY3 (119001392): adenylate cyclase type 3 isoform X1 [K08043; EC 4.6.1.1]
* ADCY4 (118980863): adenylate cyclase type 4 isoform X1 [K08044; EC 4.6.1.1]
* ADCY5 (118990736): adenylate cyclase type 5 isoform X1 [K08045; EC 4.6.1.1]
* ADCY6 (118976509): adenylate cyclase type 6 [K08046; EC 4.6.1.1]
* ADCY7 (119001137): adenylate cyclase type 7 isoform X1 [K08047; EC 4.6.1.1]
* ADCY8 (118988683): adenylate cyclase type 8 isoform X1 [K08048; EC 4.6.1.1]
* ADCY9 (118975805): adenylate cyclase type 9 [K08049; EC 4.6.1.1]
* CGA (118982323): glycoprotein hormones alpha chain [K08522]
* PLIN1 (118991967): perilipin-1 [K08768]
* AQP7 (118979660): aquaporin-7 isoform X1 [K08771]
* PTGS2 (118979157): prostaglandin G/H synthase 2 [K11987; EC 1.14.99.1]
* NPR1 (118990211): atrial natriuretic peptide receptor 1 [K12323; EC 4.6.1.2]
* NPPA (118986392): natriuretic peptides A [K12334]
* PDE3B (118989726): cGMP-inhibited 3',5'-cyclic phosphodiesterase B isoform X1 [K13296; EC 3.1.4.17]
* ABHD5 (118976120): abhydrolase domain-containing protein 5 [K13699; EC 2.3.1.51]
* IRS1 (118975374): insulin receptor substrate 1 [K16172]
* PNPLA2 (118982231): patatin-like phospholipase domain-containing protein 2 [K16816; EC 3.1.1.3]
* 118991645: phospholipase A and acyltransferase 3 isoform X1 [K16817; EC 3.1.1.32, 3.1.1.4]
* 118991681: phospholipase A and acyltransferase 3-like [K16817; EC 3.1.1.32, 3.1.1.4]
* IRS4 (118984183): insulin receptor substrate 4 [K17446]
* PRKG2 (118990410): cGMP-dependent protein kinase 2 isoform X1 [K19477; EC 2.7.11.12]
* CIDEC (118993343): cell death activator CIDE-C [K25878]
